Organism: Limimaricola pyoseonensis. Proteins placed by automatic annotation (unreviewed entries).

Sub-pathway: FAD from FMN
Step 1 of 1: FAD synthase (EC 2.7.7.2); riboflavin kinase (EC 2.7.1.26). Genes: SAMN04488567_1522 (A0A1G7CL10)
  FMN + ATP + H(+) = FAD + diphosphate [RHEA:17237]
  riboflavin + ATP = FMN + ADP + H(+) [RHEA:14357]

Pathway: FAD biosynthesis (cofactor biosynthesis) in Limimaricola pyoseonensis.
